A KEGG organism pathway
Organism: Arcanobacterium wilhelmae (Prokaryotes > Bacteria > Actinomycetota > Arcanobacterium)
Genes are placed on KEGG's reference pathway by orthology. The organism may not use every step.

## Reactions
  Ubiquinone + NADH + H+ => Ubiquinol + NAD+. Ubiquinone + NADH + H+ + 4 H+ <=> Ubiquinol + NAD+ + 4 H+ (R11945, EC 7.1.1.2). Catalysed by NADH-quinone oxidoreductase subunit A: P8A24_07200; NADH-quinone oxidoreductase subunit B: P8A24_07195; NADH-quinone oxidoreductase subunit C: P8A24_07190; NADH-quinone oxidoreductase subunit D: P8A24_07185; NADH-quinone oxidoreductase subunit E: nuoE (P8A24_07180); NADH-quinone oxidoreductase subunit F: nuoF (P8A24_07175); NADH-quinone oxidoreductase subunit G: P8A24_07170; NADH-quinone oxidoreductase subunit H: nuoH (P8A24_07165); NADH-quinone oxidoreductase subunit I: nuoI (P8A24_07160); NADH-quinone oxidoreductase subunit J: P8A24_07155; NADH-quinone oxidoreductase subunit K: nuoK (P8A24_07150); NADH-quinone oxidoreductase subunit L: nuoL (P8A24_07145); NADH-quinone oxidoreductase subunit M: P8A24_07140; NADH-quinone oxidoreductase subunit N: nuoN (P8A24_07135).

## Other genes on the map
  P8A24_03200: NAD(P)/FAD-dependent oxidoreductase [K03885; EC 1.6.5.9]
  P8A24_03645: cytochrome ubiquinol oxidase subunit I [K00425; EC 7.1.1.7]
  cydB (P8A24_03640): cytochrome d ubiquinol oxidase subunit II [K00426; EC 7.1.1.7]
  atpA (P8A24_06920): F0F1 ATP synthase subunit alpha [K02111; EC 7.1.2.2, 7.2.2.1]
  atpD (P8A24_06910): F0F1 ATP synthase subunit beta [K02112; EC 7.1.2.2, 7.2.2.1]
  P8A24_06915: F0F1 ATP synthase subunit gamma [K02115]
  P8A24_06925: F0F1 ATP synthase subunit delta [K02113]
  P8A24_06905: F0F1 ATP synthase subunit epsilon [K02114]
  atpB (P8A24_06940): F0F1 ATP synthase subunit A [K02108]
  P8A24_06930: F0F1 ATP synthase subunit B [K02109]
  atpE (P8A24_06935): ATP synthase F0 subunit C [K02110]
  P8A24_07490: inorganic diphosphatase [K01507; EC 3.6.1.1]
  P8A24_07660: RNA degradosome polyphosphate kinase [K00937; EC 2.7.4.1]

This pathway is Oxidative phosphorylation - Arcanobacterium wilhelmae.
KEGG pathway awl00190
Class: Metabolism > Energy metabolism

## Modules complete in this genome
  NADH:quinone oxidoreductase, prokaryotes (M00144)
  F-type ATPase, prokaryotes and chloroplasts (M00157)
